Path2Models BMID000000141763: Tryptophan metabolism
Organism: Leishmania major strain Friedlin
24 reactions and 11 genes.
The model assigns no subsystems; reactions are grouped by the KEGG pathway of their KEGG reaction, so a group may be only a fragment of its pathway. Arrows are two-way because the pipeline did not curate directions.

1. 3-Hydroxy-L-kynurenine hydrolase, EC 3.7.1.3
   H2O + 3-hydroxy-L-kynurenine zwitterion <=> H(+) + L-alanine zwitterion + 3-hydroxyanthranilate  (intracellular)
   Genes: LMJF_26_2240 or MetaCyc_G3IU_4262_MONOMER

2. 3-Hydroxyanthranilate:oxygen 3,4-oxidoreductase (decyclizing), EC 1.13.11.6
   H(+) + cis,cis-2-amino-3-(3-oxoprop-1-enyl)but-2-enedioate <=> 3-hydroxyanthranilate + dioxygen  (intracellular)

3. 5-hydroxyindoleacetaldehyde:oxygen oxidoreductase, EC 1.2.3.1
   H(+) + (5-hydroxyindol-3-yl)acetate + hydrogen peroxide <=> (5-hydroxyindol-3-yl)acetaldehyde + H2O + dioxygen  (intracellular)
   Genes: ALDH2 [LMJF_25_1120]

4. 5-Hydroxyindoleacetaldehyde:NAD+ oxidoreductase, EC 1.2.1.3
   2 H(+) + NADH(2-) + (5-hydroxyindol-3-yl)acetate <=> (5-hydroxyindol-3-yl)acetaldehyde + H2O + NAD(+)  (intracellular)
   Genes: ALDH2 [LMJF_25_1120]

5. (S)-3-Hydroxybutanoyl-CoA:NAD+ oxidoreductase, EC 1.1.1.157, 1.1.1.211, 1.1.1.35
   H(+) + NADH(2-) + acetoacetyl-CoA(4-) <=> (S)-3-hydroxybutanoyl-CoA(4-) + NAD(+)  (intracellular)
   Genes: LMJF_24_2030 or LMJF_36_1140

6. 2-oxoadipate dehydrogenase complex, EC 1.2.1.52, 1.2.4.2, 1.8.1.4, 2.3.1.61
   CoA + 2-oxoadipate(2-) + NAD(+) <=> NADH(2-) + CO(2) + glutaryl-CoA(5-)  (intracellular)
   Genes: LMJF_36_3470

7. 3-(indol-3-yl)pyruvate carboxy-lyase [(2-indol-3-yl)acetaldehyde-forming], EC 4.1.1.43, 4.1.1.74
   H(+) + 3-(indol-3-yl)pyruvate <=> CO(2) + indole-3-acetaldehyde  (intracellular)
   Genes: LMJF_34_3250 or MetaCyc_G3IU_1417_MONOMER

8. L-tryptophan,NADPH:oxygen oxidoreductase (N-hydroxylating, decarboxylating), EC 1.14.13.125
   2 H(+) + 2 dioxygen + 2 NADPH + L-tryptophan zwitterion <=> 3-indoleacetaldoxime + CO(2) + 3 H2O + 2 NADP(+)  (intracellular)

9. N-hydroxyl-tryptamine oxidoreductase, EC 2.5.1.-
   2 H(+) + 3-indoleacetaldoxime <=> N-hydroxyl-tryptamine  (intracellular)

10. tryptamine,NADPH:oxygen oxidoreductase (N-hydroxylating), EC 1.14.13.-
   H2O + NADP(+) + N-hydroxyl-tryptamine <=> dioxygen + NADPH + tryptaminium  (intracellular)

11. indole-3-acetaldehyde:oxygen oxidoreductase, EC 1.2.3.7
   H2O + dioxygen + indole-3-acetaldehyde <=> H(+) + hydrogen peroxide + indole-3-acetate  (intracellular)

12. Indole-3-acetaldehyde:NAD+ oxidoreductase, EC 1.2.1.3
   H2O + indole-3-acetaldehyde + NAD(+) <=> 2 H(+) + NADH(2-) + indole-3-acetate  (intracellular)
   Genes: ALDH2 [LMJF_25_1120]

13. 3-Indoleacetonitrile aminohydrolase, EC 3.5.5.1
   H(+) + indole-3-acetonitrile + 2 H2O <=> H(+) + NH4(+) + indole-3-acetate  (intracellular)
   Genes: LMJF_26_2280 or MetaCyc_G3IU_4258_MONOMER

14. Indole-3-acetamide amidohydrolase, EC 3.5.1.4
   H2O + indole-3-acetamide <=> NH4(+) + indole-3-acetate  (intracellular)

15. Tryptamine:oxygen oxidoreductase(deaminating), EC 1.4.3.21, 1.4.3.22, 1.4.3.4
   H(+) + H2O + dioxygen + tryptaminium <=> H(+) + NH4(+) + hydrogen peroxide + indole-3-acetaldehyde  (intracellular)

16. Indolelactate:NAD+ oxidoreductase, EC 1.1.1.110
   H(+) + NADH(2-) + 3-(indol-3-yl)pyruvate <=> 3-(indol-3-yl)lactate + NAD(+)  (intracellular)

17. L-Kynurenine,NADPH:oxygen oxidoreductase (3-hydroxylating), EC 1.14.13.9
   H2O + NADP(+) + 3-hydroxy-L-kynurenine zwitterion <=> H(+) + L-kynurenine zwitterion + dioxygen + NADPH  (intracellular)

18. L-Kynurenine hydrolase, EC 3.7.1.3
   H2O + L-kynurenine zwitterion <=> H(+) + anthranilate + L-alanine zwitterion  (intracellular)
   Genes: LMJF_26_2240 or MetaCyc_G3IU_4262_MONOMER

19. Formylkynurenine hydrolase, EC 3.7.1.3
   H(+) + N-formylanthranilate + L-alanine zwitterion <=> N-formyl-L-kynurenine zwitterion + H2O  (intracellular)
   Genes: LMJF_26_2240

20. RXN-10139.c, EC 2.6.1.-, 2.6.1.99
   pyruvate + L-tryptophan zwitterion <=> 3-(indol-3-yl)pyruvate + L-alanine zwitterion  (intracellular)

21. L-Tryptophan:2-oxoglutarate aminotransferase, EC 2.6.1.27
   2-oxoglutarate + L-tryptophan zwitterion <=> 3-(indol-3-yl)pyruvate + L-glutamate  (intracellular)
   Genes: MetaCyc_G3IU_1196_MONOMER

22. L-Tryptophan decarboxy-lyase, EC 4.1.1.28
   H(+) + L-tryptophan zwitterion <=> CO(2) + tryptaminium  (intracellular)

23. Indole-3-acetamide hydro-lyase, EC 4.2.1.84
   indole-3-acetamide <=> indole-3-acetonitrile + H2O  (intracellular)

24. R04293
   H2O + quinolinate(2-) <=> cis,cis-2-amino-3-(3-oxoprop-1-enyl)but-2-enedioate  (intracellular)